Tricarboxylic acid cycle in Clostridium saccharoperbutylacetonicum N1-4(HMT)

Class: Carbohydrate metabolism. Proteins placed by automatic annotation (unreviewed entries).

Other members. Genes: leuC1 (Cspa_c00810, M1MG11), leuC3 (Cspa_c37370, M1N1X8), leuC4 (Cspa_c44140, M1N3Y4)
